acyl-[acyl-carrier protein] thioesterase pathway

Organism: Kalanchoe fedtschenkoi
Source: KfedtschenkoiCyc enzyme list, placed on PMN pathways by enzyme name (computationally predicted pathway/genome database)

Reactions in order:
1. an acyl-[acyl-carrier protein] + H2O => a fatty acid + a soluble [acyl-carrier protein] + H+ (EC 3.1.2.14; RXN-7902)
   enzyme: acyl-[acp] thioesterase, encoded by Kaladp0031s0125, Kaladp0007s0070, Kaladp0024s0797, Kaladp0039s0503

Genes (4): Kaladp0031s0125, Kaladp0007s0070, Kaladp0024s0797, Kaladp0039s0503

Identifier: PWY-5142
Synonyms: acyl-ACP thioesterase pathway; acyl-[acp] thioesterase pathway
Pathway class: Fatty Acid and Lipid Biosynthesis
Linked pathways: a fatty acid -> long-chain fatty acid activation
Evidence in the reference record: computational

Summary (from the reference record of this pathway):
Acyl-ACP thioesterase releases free fatty acids from Acyl-ACPs, synthesized from de novo fatty acid biosynthesis (see fatty acid elongation -- saturated). The reaction terminates fatty acid biosynthesis. In plants, fatty acid biosynthesis occurs in the plastid and thus requires plastid-localized acyl-ACP thioesterases. The main products of acyl-ACP thioesterase are oleate (C18:0) and to a lesser extent palmitate (C16:0) in the vegetative tissues of all plants. The released free fatty acids are re-esterified to coenzyme A in the plastid envelope and exported out of plastid. There are two isoforms of acyl-ACP thioesterase, FatA and FatB. Substrate specificity of these isoforms determines the chain length and level of saturated fatty acids in plants. The highest activity of FatA is with C18:1-ACP. FatA has very low activities towards other acyl-ACPs when compared with C18:1-ACP. FatB has highest activity with C16:0-ACP. It also has significant high activity with C18:1-ACP, followed by C18:0-ACP and C16:1-ACP. Kinetics studies of FatA and FatB indicate that their substrate specificities with different acyl-ACPs came from the Kcat values, rather than from Km. Km values of the two isoforms with different substrates are similar, in the micromolar order. Domain swapping of FatA and FatB indicates the N-terminus of the isoforms determines their substrate specificities[PMID 12061798]. For those plants which predominantly accumulate medium-chain length saturated fatty acids in seeds, they evolved with specialized FatB and/or FatA thioesterases[PMID 11337402]. For example, laurate (12:0) is the predominant seed oil in coconut. Correspondingly, the medium-chain specific acyl-ACP thioesterase activity was detected in coconut seeds.
